Degradation of flavonoids - Tunturiibacter gelidiferens
KEGG pathway tgi00946
Organism: Tunturiibacter gelidiferens (Prokaryotes > Bacteria > Acidobacteriota > Tunturiibacter)
The steps and any description are KEGG's general ones. This genome's genes are matched to them by orthology.
Only part of this genome's gene assignments is listed here.
Class: Metabolism > Biosynthesis of other secondary metabolites

[Reactions]
  Daidzin => Daidzein. Daidzin + H2O <=> Daidzein + beta-D-Glucose (R13051, EC 3.2.1.21). Catalysed by beta-glucosidase: RBB81_02760, bglX (RBB81_03045), RBB81_03055, RBB81_07655, RBB81_08875, RBB81_13490, RBB81_14415, RBB81_14830, RBB81_18970; beta-glucosidase: RBB81_07870, RBB81_09195, RBB81_13575.
  Genistin => Genistein. Genistin + H2O <=> Genistein + beta-D-Glucose (R13052, EC 3.2.1.21). Catalysed by beta-glucosidase: RBB81_02760, bglX, RBB81_03055, RBB81_07655, RBB81_08875, RBB81_13490, RBB81_14415, RBB81_14830, RBB81_18970; beta-glucosidase: RBB81_07870, RBB81_09195, RBB81_13575.
  Isoquercitrin => Quercetin. Isoquercitrin + H2O <=> Quercetin + beta-D-Glucose (R13065, EC 3.2.1.21). Catalysed by beta-glucosidase: RBB81_02760, bglX, RBB81_03055, RBB81_07655, RBB81_08875, RBB81_13490, RBB81_14415, RBB81_14830, RBB81_18970; beta-glucosidase: RBB81_07870, RBB81_09195, RBB81_13575.
  Naringenin 7-O-beta-D-glucoside => Naringenin. Naringenin 7-O-beta-D-glucoside + H2O <=> Naringenin + beta-D-Glucose (R13081, EC 3.2.1.21). Catalysed by beta-glucosidase: RBB81_02760, bglX, RBB81_03055, RBB81_07655, RBB81_08875, RBB81_13490, RBB81_14415, RBB81_14830, RBB81_18970; beta-glucosidase: RBB81_07870, RBB81_09195, RBB81_13575.
